L-asparagine biosynthesis in Actinobacillus delphinicola

Class: Amino-acid biosynthesis. Proteins placed by automatic annotation (unreviewed entries).

Sub-pathway: L-asparagine from L-aspartate (ammonia route)
Step 1 of 1: aspartate--ammonia ligase (EC 6.3.1.1). Genes: asnA (NCTC12871_00950, A0A448TUL0)
  L-aspartate + NH4(+) + ATP = L-asparagine + AMP + diphosphate + H(+) [RHEA:11372]
